Organism: Oryza alta
Source: MapMan bin assignment (PLAZA 5.0)

Genes assigned to this bin (2):
- GWHGAZTO023045
- GWHGAZTO001470

MapMan bin: Photosynthesis > photophosphorylation > photosystem II > repair and reassembly cycle > assembly factor (LQY1)
Identifier: 1.1.1.4.9
Parent bin: Photosynthesis > photophosphorylation > photosystem II > repair and reassembly cycle
